Coenzyme metabolism > molybdenum cofactor biosynthesis > molybdopterin biosynthesis > sulphurylase (CNX5)
Aegilops tauschii, MapMan bin assignment (PLAZA 5.0)

Identifier: 7.1.2.1
Parent bin: Coenzyme metabolism > molybdenum cofactor biosynthesis > molybdopterin biosynthesis

Genes assigned to this bin (1):
- AET7Gv20333100
